Organism: Modestobacter italicus. Proteins placed by automatic annotation (unreviewed entries).

Member: hercynylcysteine S-oxide lyase (EC 4.4.1.36). Genes: csdB (MODMU_0215, I4EQL5)
  S-(hercyn-2-yl)-L-cysteine S-oxide + AH2 + H(+) = ergothioneine + pyruvate + A + NH4(+) [RHEA:42688]

Pathway: ergothioneine biosynthesis (amino-acid biosynthesis) in Modestobacter italicus.
